Organism: Colletotrichum tofieldiae. Proteins placed by automatic annotation (unreviewed entries).

Sub-pathway: protoheme from protoporphyrin-IX
Step 1 of 1: protoporphyrin ferrochelatase (EC 4.98.1.1). Genes: CT0861_09630 (A0A161WJX8)
  heme b + 2 H(+) = protoporphyrin IX + Fe(2+) [RHEA:22584]

Pathway: protoheme biosynthesis (porphyrin-containing compound metabolism) in Colletotrichum tofieldiae.
